Sphingolipid metabolism in Phaeomoniella chlamydospora

Class: Lipid metabolism. Proteins placed by automatic annotation (unreviewed entries).

Member: sphingolipid 4-desaturase (EC 1.14.19.17). Genes: UCRPC4_g05421 (A0A0G2G1I8)
  an N-acylsphinganine + 2 Fe(II)-[cytochrome b5] + O2 + 2 H(+) = an N-acylsphing-4-enine + 2 Fe(III)-[cytochrome b5] + 2 H2O [RHEA:46544]
Other members. Genes: UCRPC4_g00063 (A0A0G2F4U3)
